Protein export - Haloplanus rubicundus CBA1112
KEGG pathway haq03060
Organism: Haloplanus rubicundus CBA1112 (Prokaryotes > Archaea > Methanobacteriota > Haloplanus)
Genes are placed on KEGG's reference pathway by orthology. The organism may not use every step.
Class: Genetic Information Processing > Folding, sorting and degradation

The protein export is the active transport of proteins from the cytoplasm to the exterior of the cell, or to the periplasmic compartment in Gram-negative bacteria. The sec dependent pathway is the general protein export system that transports newly synthesized proteins into or across the cell membrane. The translocation channel is formed from a conserved trimeric membrane protein complex, called the Sec61/SecY complex. The twin-arginine translocation (Tat) pathway is another protein transport system that transports folded proteins in bacteria, archaea, and chloroplasts. Many Tat systems comprise three functionally different membrane proteins, TatA, TatB, and TatC, but TatA and TatE seem to have overlapping functions, with TatA having by far the more important role.

Genes
- secY (DU484_14975): preprotein translocase subunit SecY [K03076]
- DU484_04925: preprotein translocase subunit SecD [K03072]
- DU484_04930: protein translocase subunit SecF [K03074]
- DU484_01325: signal recognition particle protein [K03106; EC 3.6.5.4]
- ffs (DU484_14005): signal recognition particle sRNA [K01983]
- DU484_01005: signal recognition particle-docking protein FtsY [K03110]
- DU484_09475: protein translocase SEC61 complex subunit gamma [K07342]
- DU484_10260: signal recognition particle protein Srp19 [K03105]
- DU484_02430: ATPase [K01551; EC 7.3.2.7, 7.3.-.-]
- DU484_09510: arsenic-transporting ATPase [K01551; EC 7.3.2.7, 7.3.-.-]
- DU484_17190: arsenic-transporting ATPase [K01551; EC 7.3.2.7, 7.3.-.-]
- tatA (DU484_08845): twin-arginine translocase TatA/TatE family subunit [K03116]
- DU484_02225: preprotein translocase subunit TatC [K03118]
- DU484_02230: preprotein translocase subunit TatC [K03118]
- DU484_08350: signal peptidase I [K13280; EC 3.4.21.89]
- DU484_10725: signal peptidase I [K13280; EC 3.4.21.89]
- DU484_13020: signal peptidase I [K13280; EC 3.4.21.89]
